A KEGG organism pathway
Organism: Candidatus Saccharimonas aalborgensis (Prokaryotes > Bacteria > Bacteria incertae sedis > Saccharimonas)
Genes are placed on KEGG's reference pathway by orthology. The organism may not use every step.

## Reactions
  di-trans,poly-cis-Undecaprenyl diphosphate => di-trans,poly-cis-Undecaprenyl phosphate. di-trans,poly-cis-Undecaprenyl diphosphate + H2O <=> di-trans,poly-cis-Undecaprenyl phosphate + Orthophosphate (R05627, EC 3.6.1.27). Catalysed by undecaprenyl-diphosphatase: L336_0667.

This pathway is Teichoic acid biosynthesis - Candidatus Saccharimonas aalborgensis.
KEGG pathway saal00552
Class: Metabolism > Glycan biosynthesis and metabolism
